A KEGG organism pathway
Organism: Rubripirellula lacrimiformis (Prokaryotes > Bacteria > Planctomycetota > Rubripirellula)
Projected from a reference pathway through KEGG orthologs, so not all of it need apply to this organism.
Only part of this genome's gene assignments is listed here.

Reactions:
- L-Aspartate => 4-Phospho-L-aspartate. ATP + L-Aspartate <=> ADP + 4-Phospho-L-aspartate (R00480, EC 2.7.2.4). Catalysed by aspartate kinase: ask (K227x_51610).
- Sulfate => Adenylyl sulfate. ATP + Sulfate <=> Diphosphate + Adenylyl sulfate (R00529, EC 2.7.7.4). Catalysed by bifunctional enzyme CysN/CysC: cysNC (K227x_38500); sulfate adenylyltransferase subunit 2: cysD (K227x_38490).
- Pyruvate + L-Aspartate 4-semialdehyde => (2S,4S)-4-Hydroxy-2,3,4,5-tetrahydrodipicolinate. L-Aspartate 4-semialdehyde + Pyruvate <=> (2S,4S)-4-Hydroxy-2,3,4,5-tetrahydrodipicolinate + H2O (R10147, EC 4.3.3.7). Catalysed by 4-hydroxy-tetrahydrodipicolinate synthase: dapA_3 (K227x_15170), yagE (K227x_29850).
- (2S,4S)-4-Hydroxy-2,3,4,5-tetrahydrodipicolinate => 2,3,4,5-Tetrahydrodipicolinate. 2,3,4,5-Tetrahydrodipicolinate + NAD+ + H2O <=> (2S,4S)-4-Hydroxy-2,3,4,5-tetrahydrodipicolinate + NADH + H+ (R04198, EC 1.17.1.8). Catalysed by 4-hydroxy-tetrahydrodipicolinate reductase: dapB (K227x_09380).
- (2S,4S)-4-Hydroxy-2,3,4,5-tetrahydrodipicolinate => 2,3,4,5-Tetrahydrodipicolinate. 2,3,4,5-Tetrahydrodipicolinate + NADP+ + H2O <=> (2S,4S)-4-Hydroxy-2,3,4,5-tetrahydrodipicolinate + NADPH + H+ (R04199, EC 1.17.1.8). Catalysed by 4-hydroxy-tetrahydrodipicolinate reductase: dapB.

Other genes on the map:
- asd2 (K227x_09230): aspartate-semialdehyde dehydrogenase [K00133; EC 1.2.1.11]

This pathway is Monobactam biosynthesis - Rubripirellula lacrimiformis.
KEGG pathway rlc00261
Class: Metabolism > Biosynthesis of other secondary metabolites

Monobactams are beta-lactam antibiotics containing a monocyclic beta-lactam nucleus, which is structurally different from penicillin and cephalosporin core structures with another fused ring. This diagram shows biosynthesis of nocardicin A, a naturally occurring monobactam, via the pentapeptide formed by condensation of L-4-hydroxyphenylglycine (L-pHPG), L-arginine and L-serine. Other naturally occurring monobactams are also shown but the biosynthetic pathway is not yet fully characterized. Sulfazecin and other 3-aminomonobactamic acid derivatives are derived from serine or threonine, and tabtoxinine-beta-lactam is a phytotoxin. Aztreonam, a synthetic monobactam originally isolated as SQ 26,180 from Chromobacterium violaceum, is the first clinically used monobactam.
